Phenylalanine, tyrosine and tryptophan biosynthesis - Halalkalicoccus jeotgali
KEGG pathway hje00400
Organism: Halalkalicoccus jeotgali (Prokaryotes > Archaea > Methanobacteriota > Halalkalicoccus)
Derived from the reference map by orthology, which does not show that the pathway is active here.
Class: Metabolism > Amino acid metabolism

Tryptophan biosynthesis, chorismate => tryptophan (module M00023, complete in this genome):
Step 1: Chorismate => Anthranilate. Chorismate + Ammonia <=> Anthranilate + Pyruvate + H2O (R00985, EC 4.1.3.27). Catalysed by anthranilate synthase component I: HacjB3_03850; anthranilate synthase component II: HacjB3_03845. Alternatively: Chorismate + L-Glutamine <=> Anthranilate + Pyruvate + L-Glutamate (R00986, EC 4.1.3.27). Catalysed by anthranilate synthase component I: HacjB3_03850; anthranilate synthase component II: HacjB3_03845.
Step 2: Anthranilate <=> N-(5-Phospho-D-ribosyl)anthranilate. N-(5-Phospho-D-ribosyl)anthranilate + Diphosphate <=> Anthranilate + 5-Phospho-alpha-D-ribose 1-diphosphate (R01073, EC 2.4.2.18). Catalysed by anthranilate phosphoribosyltransferase: HacjB3_03600, trpD (HacjB3_03860).
Step 3: N-(5-Phospho-D-ribosyl)anthranilate <=> 1-(2-Carboxyphenylamino)-1-deoxy-D-ribulose 5-phosphate (R03509, EC 5.3.1.24). Catalysed by phosphoribosylanthranilate isomerase: HacjB3_03855.
Step 4: 1-(2-Carboxyphenylamino)-1-deoxy-D-ribulose 5-phosphate <=> Indoleglycerol phosphate. 1-(2-Carboxyphenylamino)-1-deoxy-D-ribulose 5-phosphate <=> Indoleglycerol phosphate + CO2 + H2O (R03508, EC 4.1.1.48). Catalysed by indole-3-glycerol phosphate synthase: HacjB3_14295.
Step 5: Indoleglycerol phosphate <=> L-Tryptophan. L-Serine + Indoleglycerol phosphate <=> L-Tryptophan + D-Glyceraldehyde 3-phosphate + H2O (R02722, EC 4.2.1.20). Catalysed by tryptophan synthase alpha chain: trpA (HacjB3_14305); tryptophan synthase beta chain: HacjB3_00005, HacjB3_14300.

Shikimate pathway, phosphoenolpyruvate + erythrose-4P => chorismate (module M00022, partly present):
Step 1: Phosphoenolpyruvate + D-Erythrose 4-phosphate => 2-Dehydro-3-deoxy-D-arabino-heptonate 7-phosphate. Reaction R01826. No gene is listed for this step.
Step 2: 2-Dehydro-3-deoxy-D-arabino-heptonate 7-phosphate => 3-Dehydroquinate. Reaction R03083. No gene is listed for this step.
Step 3: 3-Dehydroquinate <=> 3-Dehydroshikimate. 3-Dehydroquinate <=> 3-Dehydroshikimate + H2O (R03084, EC 4.2.1.10). Catalysed by 3-dehydroquinate dehydratase I: HacjB3_13190.
Step 4: 3-Dehydroshikimate <=> Shikimate. Shikimate + NADP+ <=> 3-Dehydroshikimate + NADPH + H+ (R02413, EC 1.1.1.25). Catalysed by shikimate dehydrogenase: HacjB3_12670.
Step 5: Shikimate => Shikimate 3-phosphate. ATP + Shikimate <=> ADP + Shikimate 3-phosphate (R02412, EC 2.7.1.71). Catalysed by shikimate kinase: HacjB3_09380.
Step 6: Shikimate 3-phosphate <=> 5-O-(1-Carboxyvinyl)-3-phosphoshikimate. Phosphoenolpyruvate + Shikimate 3-phosphate <=> Orthophosphate + 5-O-(1-Carboxyvinyl)-3-phosphoshikimate (R03460, EC 2.5.1.19). Catalysed by 3-phosphoshikimate 1-carboxyvinyltransferase: HacjB3_08090.
Step 7: 5-O-(1-Carboxyvinyl)-3-phosphoshikimate => Chorismate. 5-O-(1-Carboxyvinyl)-3-phosphoshikimate <=> Chorismate + Orthophosphate (R01714, EC 4.2.3.5). Catalysed by chorismate synthase: HacjB3_08095.

Phenylalanine biosynthesis, chorismate => phenylpyruvate => phenylalanine (module M00024, partly present):
Step 1: Chorismate <=> Prephenate (R01715, EC 5.4.99.5). Catalysed by chorismate mutase: HacjB3_09375.
Step 2: Prephenate => Phenylpyruvate. Prephenate <=> Phenylpyruvate + H2O + CO2 (R01373, EC 4.2.1.51). Catalysed by prephenate dehydratase: HacjB3_00145.
Step 3: Phenylpyruvate <=> L-Phenylalanine. L-Phenylalanine + 2-Oxoglutarate <=> Phenylpyruvate + L-Glutamate (R00694, EC 2.6.1.1, 2.6.1.9). Catalysed by aspartate aminotransferase: HacjB3_02670, HacjB3_11810, HacjB3_12420; histidinol-phosphate aminotransferase: HacjB3_07430.

Tyrosine biosynthesis, chorismate => HPP => tyrosine (module M00025, partly present):
Step 1: Chorismate <=> Prephenate. Reaction R01715 (HacjB3_09375), as in step 1 of module M00024.
Step 2: Prephenate <=> 3-(4-Hydroxyphenyl)pyruvate. Prephenate + NAD+ <=> 3-(4-Hydroxyphenyl)pyruvate + CO2 + NADH + H+ (R01728, EC 1.3.1.12). Catalysed by prephenate dehydrogenase: HacjB3_08055.
Step 3: 3-(4-Hydroxyphenyl)pyruvate <=> L-Tyrosine. L-Tyrosine + 2-Oxoglutarate <=> 3-(4-Hydroxyphenyl)pyruvate + L-Glutamate (R00734, EC 2.6.1.1, 2.6.1.9). Catalysed by aspartate aminotransferase: HacjB3_02670, HacjB3_11810, HacjB3_12420; histidinol-phosphate aminotransferase: HacjB3_07430.

Further reactions:
L-Arogenate => L-Phenylalanine. L-Arogenate <=> L-Phenylalanine + H2O + CO2 (R00691, EC 4.2.1.51). Catalysed by prephenate dehydratase: HacjB3_00145.
Indoleglycerol phosphate <=> Indole. Indoleglycerol phosphate <=> Indole + D-Glyceraldehyde 3-phosphate (R02340, EC 4.2.1.20). Catalysed by tryptophan synthase alpha chain: trpA; tryptophan synthase beta chain: HacjB3_00005, HacjB3_14300.
Indole => L-Tryptophan. L-Serine + Indole <=> L-Tryptophan + H2O (R00674, EC 4.2.1.20). Catalysed by tryptophan synthase alpha chain: trpA; tryptophan synthase beta chain: HacjB3_00005, HacjB3_14300.
6-Deoxy-5-ketofructose 1-phosphate + L-Aspartate 4-semialdehyde => 2-Amino-3,7-dideoxy-D-threo-hept-6-ulosonic acid. L-Aspartate 4-semialdehyde + 6-Deoxy-5-ketofructose 1-phosphate <=> 2-Amino-3,7-dideoxy-D-threo-hept-6-ulosonic acid + Hydroxypyruvaldehyde phosphate (R08568, EC 2.2.1.10). Catalysed by fructose-bisphosphate aldolase / 2-amino-3,7-dideoxy-D-threo-hept-6-ulosonate synthase: HacjB3_14310.
2-Amino-3,7-dideoxy-D-threo-hept-6-ulosonic acid => 3-Dehydroquinate. 2-Amino-3,7-dideoxy-D-threo-hept-6-ulosonic acid + H2O + NAD+ <=> 3-Dehydroquinate + Ammonia + NADH + H+ (R08569, EC 1.4.1.24). Catalysed by 3-dehydroquinate synthase II: HacjB3_14330.

Modules complete in this genome:
Tryptophan biosynthesis, chorismate => tryptophan (M00023)
